trehalose degradation II (cytosolic)

Organism: Oryza rufipogon
Source: OrufipogonCyc enzyme list, placed on PMN pathways by enzyme name (computationally predicted pathway/genome database)

Identifier: PWY0-1182
Pathway class: Trehalose Degradation
Linked pathways: α,α-trehalose -> trehalose biosynthesis I; β-D-glucose 6-phosphate -> glycolysis I (from glucose 6-phosphate)
Evidence in the reference record: experimental

Summary (from the reference record of this pathway):
General information: Until recently, the existence of α,α-trehalose (a disaccharide widespread among microorganisms and invertebrates and involved in stress protection, particularly with regard to desiccation, freezing, and heat stress), in vascular plants was under debate. However, trehalose has since been shown to be present in Arabidopsis [PMID 11161063, 11520870]. Trehalase, the enzyme activity that hydrolyses α,α-trehalose, is present in all organs of higher plants, with the highest activities in flowers. In Arabidopsis, trehalase activity is present in multiple tissues and it is particularly high in flowers [PMID 11161063]. In Arabidopsis, the formation of Clubroot, a disease characterized by stunted growth and by gall formation in the root system of infected plants, resulted in a strong increase in trehalase activity in the roots (including the hypocotyls) [PMID 12118885].

Reactions in order:
1. α,α-trehalose + H2O => β-D-glucopyranose + α-D-glucopyranose (EC 3.2.1.28; TREHALA-RXN; location: periplasm (sensu Gram-negative Bacteria), cytosol)
   enzyme: trehalase, encoded by ORUFI10G17110
2. D-glucopyranose + ATP => D-glucopyranose 6-phosphate + ADP + H+ (EC 2.7.1.1, 2.7.1.2; GLUCOKIN-RXN)
   enzyme: hexokinase, encoded by ORUFI01G06320, ORUFI07G06340, ORUFI07G12910, ORUFI01G32390, ORUFI01G33540, ORUFI05G06160, ORUFI05G15420, ORUFI05G24650, ORUFI01G46960, ORUFI05G25500, ORUFI08G09500

Genes (12): ORUFI10G17110, ORUFI01G06320, ORUFI07G06340, ORUFI07G12910, ORUFI01G32390, ORUFI01G33540, ORUFI05G06160, ORUFI05G15420, ORUFI05G24650, ORUFI01G46960, ORUFI05G25500, ORUFI08G09500
